Fatty acid biosynthesis - Helicobacter heilmannii
KEGG pathway hhm00061
Organism: Helicobacter heilmannii (Prokaryotes > Bacteria > Campylobacterota > Helicobacter)
Derived from the reference map by orthology, which does not show that the pathway is active here.
Class: Metabolism > Lipid metabolism

Fatty acid biosynthesis, initiation (module M00082, partly present):
(1) Acetyl-CoA <=> Malonyl-CoA. ATP + Acetyl-CoA + HCO3- <=> ADP + Orthophosphate + Malonyl-CoA (R00742, EC 6.4.1.2). Catalysed by acetyl-CoA carboxylase, biotin carboxylase subunit: BN341_7120; acetyl-CoA carboxylase biotin carboxyl carrier protein: BN341_7110.
(2) Malonyl-CoA => Malonyl-[acyl-carrier protein]. Malonyl-CoA + Acyl-carrier protein <=> CoA + Malonyl-[acyl-carrier protein] (R01626, EC 2.3.1.39). Catalysed by [acyl-carrier-protein] S-malonyltransferase: BN341_2280.
(3) From the substrate of step 1: Acetyl-CoA => Acetyl-[acyl-carrier protein]. Reaction R01624. No gene is listed for this step.
(4) Acetyl-[acyl-carrier protein] + Malonyl-[acyl-carrier protein] => Acetoacetyl-[acp]. Reaction R04355. No gene is listed for this step.
- Alternative to steps 3-4: Acetyl-CoA + Malonyl-[acyl-carrier protein] => Acetoacetyl-[acp]. Acetyl-CoA + Malonyl-[acyl-carrier protein] <=> Acetoacetyl-[acp] + CoA + CO2 (R10707, EC 2.3.1.180). Catalysed by 3-oxoacyl-[acyl-carrier-protein] synthase III: BN341_4730.

Further reactions:
- Acetoacetyl-[acp] <=> (3R)-3-Hydroxybutanoyl-[acyl-carrier protein]. (3R)-3-Hydroxybutanoyl-[acyl-carrier protein] + NADP+ <=> Acetoacetyl-[acp] + NADPH + H+ (R04533, EC 1.1.1.100). Catalysed by 3-oxoacyl-[acyl-carrier protein] reductase: BN341_6500.
- (3R)-3-Hydroxybutanoyl-[acyl-carrier protein] <=> But-2-enoyl-[acyl-carrier protein]. (3R)-3-Hydroxybutanoyl-[acyl-carrier protein] <=> But-2-enoyl-[acyl-carrier protein] + H2O (R04428, EC 4.2.1.59). Catalysed by 3-hydroxyacyl-[acyl-carrier-protein] dehydratase: BN341_15130.
- 3-Oxohexanoyl-[acp] <=> (3R)-3-Hydroxyhexanoyl-[acyl-carrier protein]. (3R)-3-Hydroxyhexanoyl-[acyl-carrier protein] + NADP+ <=> 3-Oxohexanoyl-[acp] + NADPH + H+ (R04953, EC 1.1.1.100). Catalysed by 3-oxoacyl-[acyl-carrier protein] reductase: BN341_6500.
- (3R)-3-Hydroxyhexanoyl-[acyl-carrier protein] <=> trans-Hex-2-enoyl-[acp]. (3R)-3-Hydroxyhexanoyl-[acyl-carrier protein] <=> trans-Hex-2-enoyl-[acp] + H2O (R04954, EC 4.2.1.59). Catalysed by 3-hydroxyacyl-[acyl-carrier-protein] dehydratase: BN341_15130.
- 3-Oxooctanoyl-[acp] <=> (3R)-3-Hydroxyoctanoyl-[acyl-carrier protein]. (3R)-3-Hydroxyoctanoyl-[acyl-carrier protein] + NADP+ <=> 3-Oxooctanoyl-[acp] + NADPH + H+ (R04536, EC 1.1.1.100). Catalysed by 3-oxoacyl-[acyl-carrier protein] reductase: BN341_6500.
- (3R)-3-Hydroxyoctanoyl-[acyl-carrier protein] <=> trans-Oct-2-enoyl-[acp]. (3R)-3-Hydroxyoctanoyl-[acyl-carrier protein] <=> trans-Oct-2-enoyl-[acp] + H2O (R04537, EC 4.2.1.59). Catalysed by 3-hydroxyacyl-[acyl-carrier-protein] dehydratase: BN341_15130.
- 3-Oxodecanoyl-[acp] <=> (3R)-3-Hydroxydecanoyl-[acyl-carrier protein]. (3R)-3-Hydroxydecanoyl-[acyl-carrier protein] + NADP+ <=> 3-Oxodecanoyl-[acp] + NADPH (R04534, EC 1.1.1.100). Catalysed by 3-oxoacyl-[acyl-carrier protein] reductase: BN341_6500.
- (3R)-3-Hydroxydecanoyl-[acyl-carrier protein] <=> trans-Dec-2-enoyl-[acp]. (3R)-3-Hydroxydecanoyl-[acyl-carrier protein] <=> trans-Dec-2-enoyl-[acp] + H2O (R04535, EC 4.2.1.59). Catalysed by 3-hydroxyacyl-[acyl-carrier-protein] dehydratase: BN341_15130.
- 3-Oxododecanoyl-[acp] <=> (3R)-3-Hydroxydodecanoyl-[acyl-carrier protein]. (3R)-3-Hydroxydodecanoyl-[acyl-carrier protein] + NADP+ <=> 3-Oxododecanoyl-[acp] + NADPH + H+ (R04964, EC 1.1.1.100). Catalysed by 3-oxoacyl-[acyl-carrier protein] reductase: BN341_6500.
- (3R)-3-Hydroxydodecanoyl-[acyl-carrier protein] <=> trans-Dodec-2-enoyl-[acp]. (3R)-3-Hydroxydodecanoyl-[acyl-carrier protein] <=> trans-Dodec-2-enoyl-[acp] + H2O (R04965, EC 4.2.1.59). Catalysed by 3-hydroxyacyl-[acyl-carrier-protein] dehydratase: BN341_15130.
- 3-Oxotetradecanoyl-[acp] <=> (3R)-3-Hydroxytetradecanoyl-[acyl-carrier protein]. (3R)-3-Hydroxytetradecanoyl-[acyl-carrier protein] + NADP+ <=> 3-Oxotetradecanoyl-[acp] + NADPH + H+ (R04566, EC 1.1.1.100). Catalysed by 3-oxoacyl-[acyl-carrier protein] reductase: BN341_6500.
- (3R)-3-Hydroxytetradecanoyl-[acyl-carrier protein] <=> trans-Tetradec-2-enoyl-[acp]. (3R)-3-Hydroxytetradecanoyl-[acyl-carrier protein] <=> trans-Tetradec-2-enoyl-[acp] + H2O (R04568, EC 4.2.1.59). Catalysed by 3-hydroxyacyl-[acyl-carrier-protein] dehydratase: BN341_15130.
- 3-Oxohexadecanoyl-[acp] <=> (3R)-3-Hydroxypalmitoyl-[acyl-carrier protein]. (3R)-3-Hydroxypalmitoyl-[acyl-carrier protein] + NADP+ <=> 3-Oxohexadecanoyl-[acp] + NADPH + H+ (R04543, EC 1.1.1.100). Catalysed by 3-oxoacyl-[acyl-carrier protein] reductase: BN341_6500.
- (3R)-3-Hydroxypalmitoyl-[acyl-carrier protein] <=> trans-Hexadec-2-enoyl-[acp]. (3R)-3-Hydroxypalmitoyl-[acyl-carrier protein] <=> trans-Hexadec-2-enoyl-[acp] + H2O (R04544, EC 4.2.1.59). Catalysed by 3-hydroxyacyl-[acyl-carrier-protein] dehydratase: BN341_15130.
- 3-Oxoacyl-[acyl-carrier protein] <=> (3R)-3-Hydroxyacyl-[acyl-carrier protein]. (3R)-3-Hydroxyacyl-[acyl-carrier protein] + NADP+ <=> 3-Oxoacyl-[acyl-carrier protein] + NADPH + H+ (R02767, EC 1.1.1.100). Catalysed by 3-oxoacyl-[acyl-carrier protein] reductase: BN341_6500.
- (3R)-3-Hydroxyacyl-[acyl-carrier protein] <=> trans-2,3-Dehydroacyl-[acyl-carrier protein]. (3R)-3-Hydroxyacyl-[acyl-carrier protein] <=> trans-2,3-Dehydroacyl-[acyl-carrier protein] + H2O (R10208, EC 4.2.1.59). Catalysed by 3-hydroxyacyl-[acyl-carrier-protein] dehydratase: BN341_15130.
- 3-Oxostearoyl-[acp] <=> (3R)-3-Hydroxyoctadecanoyl-[acyl-carrier protein]. 3-Oxostearoyl-[acp] + NADPH + H+ <=> (3R)-3-Hydroxyoctadecanoyl-[acyl-carrier protein] + NADP+ (R07763, EC 1.1.1.100). Catalysed by 3-oxoacyl-[acyl-carrier protein] reductase: BN341_6500.
- (3R)-3-Hydroxyoctadecanoyl-[acyl-carrier protein] <=> (2E)-Octadecenoyl-[acp]. (3R)-3-Hydroxyoctadecanoyl-[acyl-carrier protein] <=> (2E)-Octadecenoyl-[acp] + H2O (R07764, EC 2.3.1.-, 4.2.1.-). Catalysed by 3-hydroxyacyl-[acyl-carrier-protein] dehydratase: BN341_15130.

Other genes on the map:
- BN341_6540: Acetyl-coenzyme
- BN341_18720: Acetyl-coenzyme
- BN341_6510: Acyl carrier protein [K02078]
